DTTP biosynthesis in Mucisphaera calidilacus

Class: Pyrimidine metabolism. Proteins placed by automatic annotation (unreviewed entries).

Member: thymidylate synthase (EC 2.1.1.45). Genes: thyA (Pan265_09690, A0A518BVW0)
  dUMP + (6R)-5,10-methylene-5,6,7,8-tetrahydrofolate = 7,8-dihydrofolate + dTMP [RHEA:12104]
